# Sulfur metabolism - Pseudomonas orientalis
KEGG pathway poi00920
Organism: Pseudomonas orientalis (Prokaryotes > Bacteria > other Gammaproteobacteria > Pseudomonas)
Genes are placed on KEGG's reference pathway by orthology. The organism may not use every step.
Only part of this genome's gene assignments is listed here.
Class: Metabolism > Energy metabolism

Sulfur is an essential element for life and the metabolism of organic sulfur compounds plays an important role in the global sulfur cycle. Sulfur occurs in various oxidation states ranging from +6 in sulfate to -2 in sulfide (H2S). Sulfate reduction can occur in both an energy consuming assimilatory pathway and an energy producing dissimilatory pathway. The assimilatory pathway, which is found in a wide range of organisms, produces reduced sulfur compounds for the biosynthesis of S-containing amino acids and does not lead to direct excretion of sulfide. In the dissimilatory pathway, which is restricted to obligatory anaerobic bacterial and archaeal lineages, sulfate (or sulfur) is the terminal electron acceptor of the respiratory chain producing large quantities of inorganic sulfide. Both pathways start from the activation of sulfate by reaction with ATP to form adenylyl sulfate (APS). In the assimilatory pathway APS is converted to 3'-phosphoadenylyl sulfate (PAPS) and then reduced to sulfite, and sulfite is further reduced to sulfide by the assimilatory sulfite reductase. In the dissimilatory pathway APS is directly reduced to sulfite, and sulfite is further reduced to sulfide by the dissimilatory sulfite reductase. The capacity for oxidation of sulfur is quite widespread among bacteria and archaea, comprising phototrophs and chemolithoautotrophs. The SOX (sulfur-oxidation) system is a well-known sulfur oxidation pathway and is found in both photosynthetic and non-photosynthetic sulfur-oxidizing bacteria. Green sulfur bacteria and purple sulfur bacteria carry out anoxygenic photosynthesis with reduced sulfur compounds such as sulfide and elemental sulfur, as well as thiosulfate (in some species with the SOX system), as the electron donor for photoautotrophic growth. In some chemolithoautotrophic sulfur oxidizers (such as Thiobacillus denitrificans), it has been suggested that dissimilatory sulfur reduction enzymes operate in the reverse direction, forming a sulfur oxidation pathway from sulfite to APS and then to sulfate.

Assimilatory sulfate reduction, sulfate => H2S (module M00176, complete in this genome):
1) Sulfate <=> Adenylyl sulfate. ATP + Sulfate <=> Diphosphate + Adenylyl sulfate (R00529, EC 2.7.7.4). Catalysed by bifunctional enzyme CysN/CysC: BOP93_03600.
2) Adenylyl sulfate => 3'-Phosphoadenylyl sulfate. ATP + Adenylyl sulfate <=> ADP + 3'-Phosphoadenylyl sulfate (R00509, EC 2.7.1.25). Catalysed by bifunctional enzyme CysN/CysC: BOP93_03600.
3) 3'-Phosphoadenylyl sulfate => Sulfite. Thioredoxin + 3'-Phosphoadenylyl sulfate <=> Thioredoxin disulfide + Sulfite + Adenosine 3',5'-bisphosphate (R02021, EC 1.8.4.8). Catalysed by phosphoadenosine phosphosulfate reductase: BOP93_19240.
4) Sulfite <=> Hydrogen sulfide. Reaction R00858 or R00859.

Cysteine biosynthesis, serine => cysteine (module M00021, complete in this genome):
1) L-Serine => O-Acetyl-L-serine. L-Serine + Acetyl-CoA <=> O-Acetyl-L-serine + CoA (R00586, EC 2.3.1.30). Catalysed by serine O-acetyltransferase: BOP93_21355.
2) O-Acetyl-L-serine + Hydrogen sulfide => L-Cysteine. O-Acetyl-L-serine + Hydrogen sulfide <=> L-Cysteine + Acetate (R00897, EC 2.5.1.47). Catalysed by cysteine synthase: BOP93_07400.

Further reactions:
3-(Methylthio)propanoyl-CoA => 3-(Methylthio)acryloyl-CoA. 3-(Methylthio)propanoyl-CoA + Acceptor <=> 3-(Methylthio)acryloyl-CoA + Reduced acceptor (R11130, EC 1.3.99.41). Catalysed by 3-(methylsulfanyl)propanoyl-CoA dehydrogenase: BOP93_23850, BOP93_23855.
3'-Phosphoadenylyl sulfate => Adenylyl sulfate. 3'-Phosphoadenylyl sulfate + H2O <=> Adenylyl sulfate + Orthophosphate (R00508, EC 3.1.3.7). Catalysed by 3'(2'), 5'-bisphosphate nucleotidase: BOP93_01335.
Thiosulfate => Sulfite. Thiosulfate + Cyanide ion <=> Sulfite + Thiocyanate (R01931, EC 2.8.1.1). Catalysed by thiosulfate/3-mercaptopyruvate sulfurtransferase: BOP93_24665.
L-Homoserine => O-Succinyl-L-homoserine. Succinyl-CoA + L-Homoserine <=> CoA + O-Succinyl-L-homoserine (R01777, EC 2.3.1.46). Catalysed by homoserine O-acetyltransferase/O-succinyltransferase: BOP93_24570.

Other genes on the map:
BOP93_00945: sulfate ABC transporter ATP-binding protein [K02045; EC 7.3.2.3]
BOP93_00935: sulfate ABC transporter permease subunit CysT [K02046]
BOP93_00940: sulfate ABC transporter permease subunit CysW [K02047]
BOP93_08400: thiosulfate transporter subunit [K02048]
tauB (BOP93_01205): taurine transporter ATP-binding subunit [K10831; EC 7.6.2.7]
BOP93_01210: taurine ABC transporter substrate-binding protein [K15551]
BOP93_24990: taurine ABC transporter substrate-binding protein [K15551]
BOP93_01200: taurine ABC transporter permease [K15552]
BOP93_00995: nitrate ABC transporter substrate-binding protein [K15553]
BOP93_10560: ABC transporter substrate-binding protein [K15553]
BOP93_12220: sulfonate ABC transporter substrate-binding protein [K15553]
BOP93_20110: aliphatic sulfonate ABC transporter substrate-binding protein [K15553]
BOP93_24970: sulfonate ABC transporter substrate-binding protein [K15553]
BOP93_00990: ABC transporter permease [K15554]
ssuC (BOP93_24960): alkanesulfonate transporter permease subunit [K15554]
BOP93_00985: ABC transporter ATP-binding protein [K15555; EC 7.6.2.14]
BOP93_24955: aliphatic sulfonates ABC transporter ATP-binding protein [K15555; EC 7.6.2.14]
BOP93_00930: ABC transporter permease [K23163]

Modules complete in this genome:
Cysteine biosynthesis, serine => cysteine (M00021)
Assimilatory sulfate reduction, sulfate => H2S (M00176)
